Glutathione biosynthesis in Falsochrobactrum ovis

Class: Sulfur metabolism. Proteins placed by automatic annotation (unreviewed entries).

Sub-pathway: glutathione from L-cysteine and L-glutamate
Step 2 of 2: glutathione synthase (EC 6.3.2.3). Genes: gshB (C7374_101207, A0A364JYT3)
  gamma-L-glutamyl-L-cysteine + glycine + ATP = glutathione + ADP + phosphate + H(+) [RHEA:13557]
